# Protein modification > targeting peptide maturation > plastid

Organism: Brassica oleracea
Source: MapMan bin assignment (PLAZA 5.0)

Protein modification > targeting peptide maturation > plastid > plastidial protease (EGY) (2):
BolC6t36931H BolC3t12830H

Protein modification > targeting peptide maturation > plastid > plastidial inner envelope protease (AraSP) (2):
- BolC4t23267H
- BolC5t29115H

Protein modification > targeting peptide maturation > plastid > carboxy-terminal processing peptidase (CtpA) (3):
- BolC7t45413H
- BolC9t55727H
- BolC8t50928H

Protein modification > targeting peptide maturation > plastid > plastidic signal peptidase (PLSP/TPP) (4):
BolC4t27442H, BolC5t29273H, BolC7t41630H, BolC8t52624H

Protein modification > targeting peptide maturation > plastid > stromal processing peptidase (SPP) (1):
BolC9t55396H

Identifier: 18.11.3
Parent bin: Protein modification > targeting peptide maturation
Child terms with annotated genes: Protein modification > targeting peptide maturation > plastid > plastidial protease (EGY) (2); Protein modification > targeting peptide maturation > plastid > plastidial inner envelope protease (AraSP) (2); Protein modification > targeting peptide maturation > plastid > carboxy-terminal processing peptidase (CtpA) (3); Protein modification > targeting peptide maturation > plastid > plastidic signal peptidase (PLSP/TPP) (4); Protein modification > targeting peptide maturation > plastid > stromal processing peptidase (SPP) (1)
